One subsystem of EMBL GEMs Marinibacterium profundimaris 22II1 22F33, a genome-scale metabolic model of Marinibacterium profundimaris 22II1 22F33: 79 reactions and 5 genes.
The model file names no subsystems; reactions are grouped by the subsystem or pathway that their identifiers have in BiGG, VMH, KEGG or MetaCyc, so a group may be only a fragment of its pathway.

1. 23cAMP transport via diffusion (extracellular to periplasm)
   2',3'-Cyclic AMP [extracellular space] ⇌ 2',3'-Cyclic AMP [periplasm]

2. 23cCMP transport via diffusion (extracellular to periplasm)
   2',3'-Cyclic CMP [extracellular space] ⇌ 2',3'-Cyclic CMP [periplasm]

3. 23cGMP transport via diffusion (extracellular to periplasm)
   2',3'-Cyclic GMP [extracellular space] ⇌ 2',3'-Cyclic GMP [periplasm]

4. 23cUMP transport via diffusion (extracellular to periplasm)
   2',3'-Cyclic UMP [extracellular space] ⇌ 2',3'-Cyclic UMP [periplasm]

5. 3 hydroxyphenylacetic acid transport via diffusion extracellular to periplasm
   3 Hydroxyphenylacetic acid [extracellular space] ⇌ 3 Hydroxyphenylacetic acid [periplasm]
   Genes: WP_088648701.1

6. Acetate transport via diffusion (extracellular to periplasm)
   Acetate [extracellular space] ⇌ Acetate [periplasm]
   Genes: WP_088650106.1 or WP_088652877.1

7. Agmatine transport via diffusion (extracellular to periplasm)
   Agmatine [extracellular space] ⇌ Agmatine [periplasm]

8. GlcNAc-anhMurNAc transport via diffusion (extracellular to periplasm)
   N-Acetyl-D-glucosamine(anhydrous)N-Acetylmuramic acid [extracellular space] ⇌ N-Acetyl-D-glucosamine(anhydrous)N-Acetylmuramic acid [periplasm]

9. L-asparagine transport via diffusion (extracellular to periplasm)
   L-Asparagine [extracellular space] ⇌ L-Asparagine [periplasm]

10. Arsenite transport via diffusion (extracellular to periplasm)
   Arsenite [extracellular space] ⇌ Arsenite [periplasm]

11. Butanesulfonate transport via diffusion (extracellular to periplasm)
   Butanesulfonate [extracellular space] ⇌ Butanesulfonate [periplasm]
   Genes: WP_088650106.1 or WP_088652877.1

12. Butyrate transport via diffusion (extracellular to periplasm)
   Butyrate (n-C4:0) [extracellular space] ⇌ Butyrate (n-C4:0) [periplasm]
   Genes: WP_088650106.1 or WP_088652877.1

13. Calcium (Ca+2) transport via diffusion (extracellular to periplasm), EC 3.6.3.8
   Calcium [extracellular space] ⇌ Calcium [periplasm]
   Genes: WP_088650106.1 or WP_088652877.1

14. Cadmium (Cd+2) transport via diffusion (extracellular to periplasm)
   Cadmium [extracellular space] ⇌ Cadmium [periplasm]
   Genes: WP_088650106.1 or WP_088652877.1

15. Chloride (Cl-1) transport via diffusion (extracellular to periplasm)
   Chloride [extracellular space] ⇌ Chloride [periplasm]
   Genes: WP_088650106.1 or WP_088652877.1

16. CO2 transport via diffusion (extracellular to periplasm)
   CO2 [extracellular space] ⇌ CO2 [periplasm]
   Genes: WP_088650106.1 or WP_088652877.1

17. Cobalt (Co+2) transport via diffusion (extracellular to periplasm)
   Co2+ [extracellular space] ⇌ Co2+ [periplasm]
   Genes: WP_088650106.1 or WP_088652877.1

18. Copper (Cu+2) transport via diffusion (extracellular to periplasm)
   Cu2+ [extracellular space] ⇌ Cu2+ [periplasm]
   Genes: WP_088650106.1 or WP_088652877.1

19. Copper (Cu+1) transport via diffusion (extracellular to periplasm)
   Cu+ [extracellular space] ⇌ Cu+ [periplasm]
   Genes: WP_088650106.1 or WP_088652877.1

20. Cytidine transport via diffusion (extracellular to periplasm)
   Cytidine [extracellular space] ⇌ Cytidine [periplasm]

21. D-Alanine transport via diffusion (extracellular to periplasm)
   D-Alanine [extracellular space] ⇌ D-Alanine [periplasm]

22. D-arabinose transport via diffusion (extracellular to periplasm)
   D Arabinose [extracellular space] ⇌ D Arabinose [periplasm]
   Genes: WP_088648701.1

23. Decanoate transport via diffusion (extracellular to periplasm)
   Decanoate (n-C10:0) [extracellular space] ⇌ Decanoate (n-C10:0) [periplasm]

24. Ethanesulfonate transport via diffusion (extracellular to periplasm)
   Ethanesulfonate [extracellular space] ⇌ Ethanesulfonate [periplasm]
   Genes: WP_088650106.1 or WP_088652877.1

25. Ethanol transport via diffusion (extracellular to periplasm)
   Ethanol [extracellular space] ⇌ Ethanol [periplasm]
   Genes: WP_088650106.1 or WP_088652877.1

26. Iron (II) transport via diffusion (extracellular to periplasm)
   Fe2+ [extracellular space] ⇌ Fe2+ [periplasm]
   Genes: WP_088650106.1 or WP_088652877.1

27. Iron (III) transport via diffusion (extracellular to periplasm)
   Fe3+ [extracellular space] ⇌ Fe3+ [periplasm]
   Genes: WP_088650106.1 or WP_088652877.1

28. Formate transport via diffusion (extracellular to periplasm)
   Formate [extracellular space] ⇌ Formate [periplasm]
   Genes: WP_088650106.1 or WP_088652877.1

29. Glycero-3-phosphocholine transport via diffusion (extracellular to periplasm)
   Sn-Glycero-3-phosphocholine [extracellular space] ⇌ Sn-Glycero-3-phosphocholine [periplasm]

30. Glycero-3-phospho-1-inositol transport via diffusion (extracellular to periplasm)
   Sn-Glycero-3-phospho-1-inositol [extracellular space] ⇌ Sn-Glycero-3-phospho-1-inositol [periplasm]

31. Glycerophosphserine transport via diffusion (extracellular to periplasm)
   Glycerophosphoserine [extracellular space] ⇌ Glycerophosphoserine [periplasm]

32. D-galacturonate transport via diffusion (extracellular to periplasm)
   D-Galacturonate [extracellular space] ⇌ D-Galacturonate [periplasm]
   Genes: WP_088650106.1 or WP_088652877.1

33. D-glucuronat transport via diffusion (extracellular to periplasm)
   D-Glucuronate [extracellular space] ⇌ D-Glucuronate [periplasm]
   Genes: WP_088650106.1 or WP_088652877.1

34. L-glutamine transport via diffusion (extracellular to periplasm)
   L-Glutamine [extracellular space] ⇌ L-Glutamine [periplasm]

35. Glycine betaine transport via diffusion (extracellular to periplasm)
   Glycine betaine [extracellular space] ⇌ Glycine betaine [periplasm]

36. Glycerol-2-phosphate transport via diffusion (extracellular to periplasm)
   Glycerol 2-phosphate [extracellular space] ⇌ Glycerol 2-phosphate [periplasm]

37. Glycerol transport via diffusion (extracellular to periplasm)
   Glycerol [extracellular space] ⇌ Glycerol [periplasm]
   Genes: WP_088650106.1 or WP_088652877.1

38. Glycine transport via diffusion (extracellular to periplasm)
   Glycine [extracellular space] ⇌ Glycine [periplasm]

39. Guanosine transport via diffusion (extracellular to periplasm)
   Guanosine [extracellular space] ⇌ Guanosine [periplasm]

40. H2O transport via diffusion (extracellular to periplasm)
   H2O [extracellular space] ⇌ H2O [periplasm]
   Genes: WP_088650106.1 or WP_088651752.1 or WP_088651839.1 or WP_088652877.1 (can also be spontaneous)

41. Hydrogen transport via diffusion (extracellular to periplasm)
   H2 [extracellular space] ⇌ H2 [periplasm]
   Genes: WP_088650106.1 or WP_088652877.1

42. L-histidine transport via diffusion (extracellular to periplasm)
   L-Histidine [extracellular space] ⇌ L-Histidine [periplasm]

43. Proton transport via diffusion (extracellular to periplasm)
   H+ [extracellular space] ⇌ H+ [periplasm]
   Genes: WP_088650106.1 or WP_088652877.1

44. Hexanoate transport via diffusion (extracellular to periplasm)
   Hexanoate (n-C6:0) [extracellular space] ⇌ Hexanoate (n-C6:0) [periplasm]

45. Hypoxanthine transport via diffusion (extracellular to periplasm)
   Hypoxanthine [extracellular space] ⇌ Hypoxanthine [periplasm]
   Genes: WP_088650106.1 or WP_088652877.1

46. L-isoleucine transport via diffusion (extracellular to periplasm)
   L-Isoleucine [extracellular space] ⇌ L-Isoleucine [periplasm]
   Genes: WP_088650106.1 or WP_088652877.1

47. Isethionate transport via diffusion (extracellular to periplasm)
   Isethionic acid [extracellular space] ⇌ Isethionic acid [periplasm]
   Genes: WP_088650106.1 or WP_088652877.1

48. Potassium transport via diffusion (extracellular to periplasm)
   Potassium [extracellular space] ⇌ Potassium [periplasm]
   Genes: WP_088650106.1 or WP_088652877.1

49. L-leucine transport via diffusion (extracellular to periplasm)
   L-Leucine [extracellular space] ⇌ L-Leucine [periplasm]
   Genes: WP_088650106.1 or WP_088652877.1

50. L-lysine transport via diffusion (extracellular to periplasm)
   L-Lysine [extracellular space] ⇌ L-Lysine [periplasm]
   Genes: WP_088650106.1 or WP_088652877.1

51. L-Lyxose transport via diffusion (extracellular to periplasm)
   L-Lyxose [extracellular space] ⇌ L-Lyxose [periplasm]

52. Methanol transport via diffusion (extracellular to periplasm)
   Methanol [extracellular space] ⇌ Methanol [periplasm]
   Genes: WP_088650106.1 or WP_088652877.1

53. L-methionine transport via diffusion (extracellular to periplasm)
   L-Methionine [extracellular space] ⇌ L-Methionine [periplasm]

54. Magnesium (Mg+2) transport via diffusion (extracellular to periplasm)
   Magnesium [extracellular space] ⇌ Magnesium [periplasm]
   Genes: WP_088650106.1 or WP_088652877.1

55. Manganese (Mn+2) transport via diffusion (extracellular to periplasm)
   Mn2+ [extracellular space] ⇌ Mn2+ [periplasm]
   Genes: WP_088650106.1 or WP_088652877.1

56. Molybdate transport via diffusion (extracellular to periplasm)
   Molybdate [extracellular space] ⇌ Molybdate [periplasm]
   Genes: WP_088650106.1 or WP_088652877.1

57. Methanesulfonate transport via diffusion (extracellular to periplasm)
   Methanesulfonate [extracellular space] ⇌ Methanesulfonate [periplasm]
   Genes: WP_088650106.1 or WP_088652877.1

58. Sodium transport via diffusion (extracellular to periplasm)
   Sodium [extracellular space] ⇌ Sodium [periplasm]
   Genes: WP_088650106.1 or WP_088652877.1

59. Ammonia transport via diffusion (extracellular to periplasm)
   Ammonium [extracellular space] ⇌ Ammonium [periplasm]
   Genes: WP_088650106.1 or WP_088652877.1 (can also be spontaneous)

60. Nickel transport via diffusion (extracellular to periplasm)
   Nickel [extracellular space] ⇌ Nickel [periplasm]
   Genes: WP_088650106.1 or WP_088652877.1

61. Nitrite transport via diffusion (extracellular to periplasm)
   Nitrite [extracellular space] ⇌ Nitrite [periplasm]
   Genes: WP_088650106.1 or WP_088652877.1

62. Nitrate transport via diffusion (extracellular to periplasm)
   Nitrate [extracellular space] ⇌ Nitrate [periplasm]
   Genes: WP_088650106.1 or WP_088652877.1

63. Octanoate transport via diffusion (extracellular to periplasm)
   Octanoate (n-C8:0) [extracellular space] ⇌ Octanoate (n-C8:0) [periplasm]

64. Phosphate transport via diffusion (extracellular to periplasm)
   Phosphate [extracellular space] ⇌ Phosphate [periplasm]
   Genes: WP_088650106.1 or WP_088652877.1

65. Propionate transport via diffusion
   Propionate (n-C3:0) [extracellular space] ⇌ Propionate (n-C3:0) [periplasm]
   Genes: WP_088650106.1 or WP_088652877.1

66. L-Prolinylglycine transport via diffusion (extracellular to periplasm)
   L-Prolinylglycine [extracellular space] ⇌ L-Prolinylglycine [periplasm]

67. L-proline transport via diffusion (extracellular to periplasm)
   L-Proline [extracellular space] ⇌ L-Proline [periplasm]

68. Pyruvate transport via diffusion (extracellular to periplasm)
   Pyruvate [extracellular space] ⇌ Pyruvate [periplasm]
   Genes: WP_088650106.1 or WP_088652877.1

69. Ribose transport via diffusion (extracellular to periplasm)
   D-Ribose [extracellular space] ⇌ D-Ribose [periplasm]

70. Sulfite transport via diffusion (extracellular to periplasm)
   Sulfite [extracellular space] ⇌ Sulfite [periplasm]
   Genes: WP_088650106.1 or WP_088652877.1

71. Sulfate transport via diffusion (extracellular to periplasm)
   Sulfate [extracellular space] ⇌ Sulfate [periplasm]
   Genes: WP_088650106.1 or WP_088652877.1

72. Spermidine transport via diffusion (extracellular to periplasm)
   Spermidine [extracellular space] ⇌ Spermidine [periplasm]

73. Sucrose transport transport via diffusion (extracellular to periplasm)
   Sucrose [extracellular space] ⇌ Sucrose [periplasm]

74. Taurine transport via diffusion (extracellular to periplasm)
   Taurine [extracellular space] ⇌ Taurine [periplasm]
   Genes: WP_088650106.1 or WP_088652877.1

75. Trehalose transport via diffusion (extracellular to periplasm)
   Trehalose [extracellular space] ⇌ Trehalose [periplasm]

76. Thiosulfate transport via diffusion (extracellular to periplasm)
   Thiosulfate [extracellular space] ⇌ Thiosulfate [periplasm]
   Genes: WP_088650106.1 or WP_088652877.1

77. L-valine transport via diffusion (extracellular to periplasm)
   L-Valine [extracellular space] ⇌ L-Valine [periplasm]
   Genes: WP_088650106.1 or WP_088652877.1

78. D-xylose transport via diffusion (extracellular to periplasm)
   D-Xylose [extracellular space] ⇌ D-Xylose [periplasm]

79. Zinc (Zn+2) transport via diffusion (extracellular to periplasm)
   Zinc [extracellular space] ⇌ Zinc [periplasm]
   Genes: WP_088650106.1 or WP_088652877.1

Subsystem: Transport, Outer Membrane Porin